A KEGG organism pathway
Organism: Mycobacterium ostraviense (Prokaryotes > Bacteria > Actinomycetota > Mycobacterium)
Genes are placed on KEGG's reference pathway by orthology. The organism may not use every step.

[Reaction sequence 1]
Step 1: UDP => dUDP. dUDP + Thioredoxin disulfide + H2O <=> Thioredoxin + UDP (R02018, EC 1.17.4.1). Catalysed by ribonucleoside-diphosphate reductase alpha chain: nrdE (LTS72_16940), LTS72_21285; ribonucleoside-diphosphate reductase beta chain: nrdF (LTS72_16925), LTS72_23495.
Step 2: dUDP <=> dUTP. ATP + dUDP <=> ADP + dUTP (R02331, EC 2.7.4.6). Catalysed by nucleoside-diphosphate kinase: ndk (LTS72_05850).
Step 3: dUTP => dUMP. dUTP + H2O <=> dUMP + Diphosphate (R02100, EC 3.6.1.23). Catalysed by dUTP diphosphatase: dut (LTS72_14630).
Step 4: dUMP => dTMP. dUMP + 5,10-Methylenetetrahydrofolate <=> Dihydrofolate + dTMP (R02101, EC 2.1.1.45). Catalysed by thymidylate synthase: LTS72_15000. Alternatively: 5,10-Methylenetetrahydrofolate + dUMP + NADPH + H+ <=> Tetrahydrofolate + dTMP + NADP+ (R06613, EC 2.1.1.148). Catalysed by thymidylate synthase (FAD): thyX (LTS72_14910).
Step 5: dTMP => dTDP. ATP + dTMP <=> ADP + dTDP (R02094, EC 2.7.4.9). Catalysed by dTMP kinase: LTS72_18890.
Step 6: dTDP <=> dTTP. ATP + dTDP <=> ADP + dTTP (R02093, EC 2.7.4.6). Catalysed by nucleoside-diphosphate kinase: ndk.

[Reaction sequence 2]
Step 1: UMP <=> UDP. ATP + UMP <=> ADP + UDP (R00158, EC 2.7.4.22). Catalysed by uridylate kinase: pyrH (LTS72_15590).
Step 2: UDP <=> UTP. ATP + UDP <=> ADP + UTP (R00156, EC 2.7.4.6). Catalysed by nucleoside-diphosphate kinase: ndk.
Step 3: UTP => CTP. ATP + UTP + Ammonia <=> ADP + Orthophosphate + CTP (R00571, EC 6.3.4.2). Catalysed by CTP synthase: LTS72_11730. Alternatively: ATP + UTP + L-Glutamine + H2O <=> ADP + Orthophosphate + CTP + L-Glutamate (R00573, EC 6.3.4.2). Catalysed by CTP synthase: LTS72_11730.
Step 4: CTP <=> CDP. ATP + CDP <=> ADP + CTP (R00570, EC 2.7.4.6). Catalysed by nucleoside-diphosphate kinase: ndk.

[Reaction sequence 3]
Step 1: ADP => dADP. dADP + Thioredoxin disulfide + H2O <=> Thioredoxin + ADP (R02017, EC 1.17.4.1). Catalysed by ribonucleoside-diphosphate reductase alpha chain: nrdE, LTS72_21285; ribonucleoside-diphosphate reductase beta chain: nrdF, LTS72_23495.
Step 2: dADP => dATP. ATP + dADP <=> ADP + dATP (R01137, EC 2.7.4.6). Catalysed by nucleoside-diphosphate kinase: ndk.
Step 3: New starting compound: GDP => dGDP. dGDP + Thioredoxin disulfide + H2O <=> GDP + Thioredoxin (R02019, EC 1.17.4.1). Catalysed by ribonucleoside-diphosphate reductase alpha chain: nrdE, LTS72_21285; ribonucleoside-diphosphate reductase beta chain: nrdF, LTS72_23495.
Step 4: dGDP => dGTP. ATP + dGDP <=> ADP + dGTP (R01857, EC 2.7.4.6). Catalysed by nucleoside-diphosphate kinase: ndk.
Step 5: New starting compound: CDP => dCDP. dCDP + Thioredoxin disulfide + H2O <=> Thioredoxin + CDP (R02024, EC 1.17.4.1). Catalysed by ribonucleoside-diphosphate reductase alpha chain: nrdE, LTS72_21285; ribonucleoside-diphosphate reductase beta chain: nrdF, LTS72_23495.
Step 6: dCDP <=> dCTP. ATP + dCDP <=> ADP + dCTP (R02326, EC 2.7.4.6). Catalysed by nucleoside-diphosphate kinase: ndk.
Step 7: New starting compound: UDP => dUDP. Reaction R02018 (nrdE, LTS72_21285, nrdF, LTS72_23495), as in step 1 of reaction sequence 1.
Step 8: dUDP <=> dUTP. Reaction R02331 (ndk), as in step 2 of reaction sequence 1.

[Reaction sequence 4]
Step 1: L-Glutamine => Carbamoyl phosphate. 2 ATP + L-Glutamine + HCO3- + H2O <=> 2 ADP + Orthophosphate + L-Glutamate + Carbamoyl phosphate (R00575, EC 6.3.5.5). Catalysed by carbamoyl-phosphate synthase large subunit: carB (LTS72_13440); carbamoyl-phosphate synthase small subunit: carA (LTS72_13445).
Step 2: Carbamoyl phosphate => N-Carbamoyl-L-aspartate. Carbamoyl phosphate + L-Aspartate <=> Orthophosphate + N-Carbamoyl-L-aspartate (R01397, EC 2.1.3.2). Catalysed by aspartate carbamoyltransferase catalytic subunit: LTS72_13460.
Step 3: N-Carbamoyl-L-aspartate <=> (S)-Dihydroorotate. (S)-Dihydroorotate + H2O <=> N-Carbamoyl-L-aspartate (R01993, EC 3.5.2.3). Catalysed by dihydroorotase: LTS72_13455.
Step 4: (S)-Dihydroorotate <=> Orotate. (S)-Dihydroorotate + Quinone <=> Orotate + Hydroquinone (R01868, EC 1.3.5.2). Catalysed by dihydroorotate dehydrogenase: LTS72_08770.
Step 5: Orotate + 5-Phospho-alpha-D-ribose 1-diphosphate <=> Orotidine 5'-phosphate. Orotidine 5'-phosphate + Diphosphate <=> Orotate + 5-Phospho-alpha-D-ribose 1-diphosphate (R01870, EC 2.4.2.10). Catalysed by orotate phosphoribosyltransferase: pyrE (LTS72_22690).
Step 6: Orotidine 5'-phosphate => UMP. Orotidine 5'-phosphate <=> UMP + CO2 (R00965, EC 4.1.1.23). Catalysed by orotidine-5'-phosphate decarboxylase: pyrF (LTS72_13435).

[Further reactions]
* Uracil => UMP. UMP + Diphosphate <=> Uracil + 5-Phospho-alpha-D-ribose 1-diphosphate (R00966, EC 2.4.2.9). Catalysed by uracil phosphoribosyltransferase: upp (LTS72_19355); pyrimidine operon attenuation protein / uracil phosphoribosyltransferase: pyrR (LTS72_13465).
* dUMP => dUDP. ATP + dUMP <=> ADP + dUDP (R02098, EC 2.7.4.9). Catalysed by dTMP kinase: LTS72_18890.
* Deoxyuridine <=> Uracil. Deoxyuridine + Orthophosphate <=> Uracil + 2-Deoxy-D-ribose 1-phosphate (R02484, EC 2.4.2.4). Catalysed by thymidine phosphorylase: LTS72_19405.
* Thymidine <=> Thymine + 2-Deoxy-D-ribose 1-phosphate. Thymidine + Orthophosphate <=> Thymine + 2-Deoxy-D-ribose 1-phosphate (R01570, EC 2.4.2.4). Catalysed by thymidine phosphorylase: LTS72_19405.
* dTTP => dTMP. dTTP + H2O <=> dTMP + Diphosphate (R11323, EC 3.6.1.9, 3.6.1.-). Catalysed by nucleoside triphosphate diphosphatase: LTS72_02935; nucleoside triphosphate pyrophosphatase: LTS72_19125.
* UTP => UMP. UTP + H2O <=> UMP + Diphosphate (R00662, EC 3.6.1.9, 3.6.1.-). Catalysed by nucleoside triphosphate diphosphatase: LTS72_02935; nucleoside triphosphate pyrophosphatase: LTS72_19125.
* CTP => CMP. CTP + H2O <=> CMP + Diphosphate (R00515, EC 3.6.1.9, 3.6.1.-). Catalysed by nucleoside triphosphate diphosphatase: LTS72_02935; nucleoside triphosphate pyrophosphatase: LTS72_19125.
* CMP <=> CDP. ATP + CMP <=> ADP + CDP (R00512, EC 2.7.4.25). Catalysed by CMP/dCMP kinase: cmk (LTS72_11580).
* dCMP <=> dCDP. ATP + dCMP <=> ADP + dCDP (R01665, EC 2.7.4.25). Catalysed by CMP/dCMP kinase: cmk.
* 2'-Deoxy-5-hydroxymethylcytidine-5'-diphosphate => 2'-Deoxy-5-hydroxymethylcytidine-5'-triphosphate. 2'-Deoxy-5-hydroxymethylcytidine-5'-diphosphate + ATP <=> 2'-Deoxy-5-hydroxymethylcytidine-5'-triphosphate + ADP (R00139, EC 2.7.4.6). Catalysed by nucleoside-diphosphate kinase: ndk.
* Deoxycytidine => Deoxyuridine. Deoxycytidine + H2O <=> Deoxyuridine + Ammonia (R02485, EC 3.5.4.5). Catalysed by cytidine deaminase: LTS72_19490.
* dCTP => dUTP. dCTP + H2O <=> dUTP + Ammonia (R02325, EC 3.5.4.13). Catalysed by dCTP deaminase: dcd (LTS72_22945).
* Cytidine => Uridine. Cytidine + H2O <=> Uridine + Ammonia (R01878, EC 3.5.4.5). Catalysed by cytidine deaminase: LTS72_19490.

[Compounds on the reference map, across all species]
UDP; DNA; RNA; CMP; CTP; L-Glutamine; UTP; Urea; beta-Alanine; UMP; Uracil; CDP; 5-Phospho-alpha-D-ribose 1-diphosphate; Carbamoyl phosphate; Thymine; Thymidine; 3-Oxopropanoate; dCMP; Orotate; Uridine; (S)-Dihydroorotate; dTDP; dTMP; dUMP; Cytosine; Malonate; 5,6-Dihydrouracil; N-Carbamoyl-L-aspartate; dCTP; dTTP; dUTP; Cytidine; Deoxyuridine; 2-Deoxy-D-ribose 1-phosphate; dCDP; Barbiturate; Deoxycytidine; 3',5'-Cyclic CMP; 3-Hydroxypropanoate; Orotidine 5'-phosphate; Pseudouridine 5'-phosphate; (R)-3-Amino-2-methylpropanoate; dUDP; 3'-UMP; Carbamate; Pseudouridine; Methylmalonate; 2',3'-Cyclic CMP; 2',3'-Cyclic UMP; 5-Methylcytosine; 3-Ureidopropionate; 5-Hydroxymethyldeoxycytidylate; 5-Methylbarbiturate; 3'-CMP; P1,P4-Bis(5'-uridyl) tetraphosphate; 2'-Deoxy-5-hydroxymethylcytidine-5'-diphosphate; 2'-Deoxy-5-hydroxymethylcytidine-5'-triphosphate; 3-Oxo-3-ureidopropanoate; (Z)-3-Ureidoacrylate peracid; (Z)-3-Peroxyaminoacrylate; Aminoacrylate; Ureidoacrylate; 3-Oxo-3-ureidoisobutyrate; (R)-5,6-Dihydrothymine; (R)-3-Ureidoisobutyrate; 3',5'-Cyclic UMP

This pathway is Pyrimidine metabolism - Mycobacterium ostraviense.
KEGG pathway mot00240
Class: Metabolism > Nucleotide metabolism

[Modules complete in this genome]
* Pyrimidine ribonucleotide biosynthesis, UMP => UDP/UTP,CDP/CTP (M00052)
* Deoxyribonucleotide biosynthesis, ADP/GDP/CDP/UDP => dATP/dGTP/dCTP/dUTP (M00053)
* Pyrimidine deoxyribonucleotide biosynthesis, UDP => dTTP (M00938)

[Related pathways]
* Pentose phosphate pathway; Arginine biosynthesis; Alanine, aspartate and glutamate metabolism; Valine, leucine and isoleucine degradation; beta-Alanine metabolism
